A KEGG organism pathway
Organism: Streptococcus viridans (Prokaryotes > Bacteria > Bacilli > Streptococcus)
Genes are placed on KEGG's reference pathway by orthology. The organism may not use every step.

## Reactions
* L-Leucine <=> 4-Methyl-2-oxopentanoate. L-Leucine + 2-Oxoglutarate <=> 4-Methyl-2-oxopentanoate + L-Glutamate (R01090, EC 2.6.1.42). Catalysed by branched-chain amino acid aminotransferase: ilvE (NCTC3166_00981).
* Enzyme N6-(dihydrolipoyl)lysine => Enzyme N6-(lipoyl)lysine. Enzyme N6-(dihydrolipoyl)lysine + NAD+ <=> Enzyme N6-(lipoyl)lysine + NADH + H+ (R07618, EC 1.8.1.4). Catalysed by dihydrolipoyl dehydrogenase: acoL (NCTC3166_01032).
* Acetyl-CoA + Acetoacetyl-CoA => (S)-3-Hydroxy-3-methylglutaryl-CoA. (S)-3-Hydroxy-3-methylglutaryl-CoA + CoA <=> Acetyl-CoA + H2O + Acetoacetyl-CoA (R01978, EC 2.3.3.10). Catalysed by hydroxymethylglutaryl-CoA synthase: mvaS (NCTC3166_01738).
* L-Valine <=> 3-Methyl-2-oxobutanoic acid. L-Valine + 2-Oxoglutarate <=> 3-Methyl-2-oxobutanoic acid + L-Glutamate (R01214, EC 2.6.1.42). Catalysed by branched-chain amino acid aminotransferase: ilvE.
* L-Isoleucine <=> (S)-3-Methyl-2-oxopentanoic acid. L-Isoleucine + 2-Oxoglutarate <=> (S)-3-Methyl-2-oxopentanoic acid + L-Glutamate (R02199, EC 2.6.1.42). Catalysed by branched-chain amino acid aminotransferase: ilvE.

Name of this pathway: Valine, leucine and isoleucine degradation - Streptococcus viridans
KEGG pathway svf00280
Class: Metabolism > Amino acid metabolism
